Organism: Paenibacillus glucanolyticus. Proteins placed by automatic annotation (unreviewed entries).

Sub-pathway: N(2)-acetyl-L-ornithine from L-glutamate
Step 1 of 4: amino-acid N-acetyltransferase (EC 2.3.1.1); glutamate N-acetyltransferase (EC 2.3.1.35). Genes: argJ (AWU65_07620, A0A163I487)
  L-glutamate + acetyl-CoA = N-acetyl-L-glutamate + CoA + H(+) [RHEA:24292]
  N(2)-acetyl-L-ornithine + L-glutamate = N-acetyl-L-glutamate + L-ornithine [RHEA:15349]
Step 2 of 4: acetylglutamate kinase (EC 2.7.2.8). Genes: argB (AWU65_07615, A0A163I474)
  N-acetyl-L-glutamate + ATP = N-acetyl-L-glutamyl 5-phosphate + ADP [RHEA:14629]
Step 3 of 4: N-acetyl-gamma-glutamyl-phosphate reductase (EC 1.2.1.38). Genes: argC (AWU65_07625, A0A163I4A9)
  N-acetyl-L-glutamate 5-semialdehyde + phosphate + NADP(+) = N-acetyl-L-glutamyl 5-phosphate + NADPH + H(+) [RHEA:21588]
Step 4 of 4: acetylornithine transaminase (EC 2.6.1.11). Genes: argD (AWU65_07610, A0A163I453)
  N(2)-acetyl-L-ornithine + 2-oxoglutarate = N-acetyl-L-glutamate 5-semialdehyde + L-glutamate [RHEA:18049]

Sub-pathway: carbamoyl phosphate from bicarbonate
Step 1 of 1: carbamoyl-phosphate synthase (glutamine-hydrolyzing) (EC 6.3.5.5). Genes: carA (AWU65_18360, A0A163L2B1)
  hydrogencarbonate + L-glutamine + 2 ATP + H2O = carbamoyl phosphate + L-glutamate + 2 ADP + phosphate + 2 H(+) [RHEA:18633]
  L-glutamine + H2O = L-glutamate + NH4(+) [RHEA:15889]
Step 1 of 1: carbamoyl-phosphate synthase (glutamine-hydrolyzing) (EC 6.3.5.5); carbamoyl-phosphate synthase (ammonia) (EC 6.3.4.16). Genes: carB (AWU65_18365, A0A163L2C2)
  hydrogencarbonate + L-glutamine + 2 ATP + H2O = carbamoyl phosphate + L-glutamate + 2 ADP + phosphate + 2 H(+) [RHEA:18633]
  hydrogencarbonate + NH4(+) + 2 ATP = carbamoyl phosphate + 2 ADP + phosphate + 2 H(+) [RHEA:18029]

Sub-pathway: L-arginine from L-ornithine and carbamoyl phosphate
Step 2 of 3: argininosuccinate synthase (EC 6.3.4.5). Genes: argG (AWU65_07600, A0A163I412)
  L-citrulline + L-aspartate + ATP = 2-(N(omega)-L-arginino)succinate + AMP + diphosphate + H(+) [RHEA:10932]
Step 3 of 3: argininosuccinate lyase (EC 4.3.2.1). Genes: argH (AWU65_07595, A0A163I3Y7)
  2-(N(omega)-L-arginino)succinate = fumarate + L-arginine [RHEA:24020]

Not placed at a step:
Other members. Genes: argR (AWU65_19760, A0A163LCM9)

Pathway: L-arginine biosynthesis (amino-acid biosynthesis) in Paenibacillus glucanolyticus.
